Pyridoxal 5'-phosphate salvage in Streptomyces olivochromogenes

Class: Cofactor metabolism. Proteins placed by automatic annotation (unreviewed entries).

Sub-pathway: pyridoxal 5'-phosphate from pyridoxine 5'-phosphate
Step 1 of 1: pyridoxal 5'-phosphate synthase (EC 1.4.3.5). Genes: pdxH (SO3561_04963, A0A250VGY4)
  pyridoxine 5'-phosphate + O2 = pyridoxal 5'-phosphate + H2O2 [RHEA:15149]
  pyridoxamine 5'-phosphate + O2 + H2O = pyridoxal 5'-phosphate + H2O2 + NH4(+) [RHEA:15817]
